A KEGG organism pathway
Organism: Microbulbifer aggregans (Prokaryotes > Bacteria > other Gammaproteobacteria > Microbulbifer)
The steps and any description are KEGG's general ones. This genome's genes are matched to them by orthology.

## Reactions
  Daidzin => Daidzein. Daidzin + H2O <=> Daidzein + beta-D-Glucose (R13051, EC 3.2.1.21). Catalysed by beta-glucosidase: bglX_1 (AUP74_01723), bglX_2 (AUP74_01724).
  Genistin => Genistein. Genistin + H2O <=> Genistein + beta-D-Glucose (R13052, EC 3.2.1.21). Catalysed by beta-glucosidase: bglX_1, bglX_2.
  Isoquercitrin => Quercetin. Isoquercitrin + H2O <=> Quercetin + beta-D-Glucose (R13065, EC 3.2.1.21). Catalysed by beta-glucosidase: bglX_1, bglX_2.
  Naringenin 7-O-beta-D-glucoside => Naringenin. Naringenin 7-O-beta-D-glucoside + H2O <=> Naringenin + beta-D-Glucose (R13081, EC 3.2.1.21). Catalysed by beta-glucosidase: bglX_1, bglX_2.

This pathway is Degradation of flavonoids - Microbulbifer aggregans.
KEGG pathway micc00946
Class: Metabolism > Biosynthesis of other secondary metabolites
